RNA polymerase - Corynebacterium callunae
KEGG pathway ccn03020
Organism: Corynebacterium callunae (Prokaryotes > Bacteria > Actinomycetota > Corynebacterium)
Projected from a reference pathway through KEGG orthologs, so not all of it need apply to this organism.
Class: Genetic Information Processing > Transcription

Genes:
- rpoB (H924_02365): DNA-directed RNA polymerase subunit beta [K03043; EC 2.7.7.6]
- H924_02370: DNA-directed RNA polymerase subunit beta' [K03046; EC 2.7.7.6]
- H924_02615: DNA-directed RNA polymerase subunit alpha [K03040; EC 2.7.7.6]
- rpoZ (H924_07595): DNA-directed RNA polymerase subunit omega [K03060; EC 2.7.7.6]
